L-glutamate degradation IV

Organism: Chlamydomonas reinhardtii
Source: ChlamyCyc 9.0 (computationally predicted pathway/genome database)

Identifier: PWY-4321
Synonyms: GABA shunt; 4-aminobutyrate shunt; γ-aminobutyrate shunt
Pathway class: L-glutamate Degradation
Evidence: computational

Summary:
Supporting evidence for this pathway in Chlamydomonas reinhardtii: This pathway is on the list of Accept-If-Predicted Pathways (AIPP) generated for the COMET project, which includes pathways that are present widely throughout the plant kingdom. The AIPP list contains pathways that are automatically accepted if they are predicted for any plant species database. However, AIPP pathways are not automatically imported into databases if they are not predicted by the Pathologic program.

Summary from MetaCyc:

4-aminobutanoate (GABA) is the major inhibitory neurotransmitter in the mammalian brain. Recent findings suggest that GABA has a role as a signal molecule in plants as well [PMID 15003233].

In both animals and plants GABA is produced by the cytosolic enzyme glutamate decarboxylase. GABA is degraded to succinate by the enzymes γ-aminobutyrate transaminase (pyruvate dependent) and NAD-dependent succinate semialdehyde dehydrogenase. The transamination of (GABA) with 2-oxoglutarate to form succinate semialdehyde was first discovered in mammalian brain [PMID 13044808].

The action of these three enzymes combined defines a short pathway known as the GABA shunt, since it channels glutamate into the the TCA cycle I (prokaryotic) bypassing two steps of that cycle. This eukaryotic pathway starts at the cytosol, where GABA is formed from glutamate. GABA then enters the mytochondrion, where the other two enzymes operate [PMID 15003233].

An alternative route of converting succinic semialdehyde is via the cytosolic enzyme γ-hydroxybutyrate dehydrogenase. The role of the alternative product 4-hydroxybutyrate in plants is unclear.

While mammals only have 2-oxoglutarate-dependent GABA-transaminase (see GABA shunt), both 2-oxoglutarate-dependent and pyruvate-dependent GABA-transaminase activities have been detected in crude plant extracts. The physiological roles and significance of this pathway include: 1) Assimilates carbons from glutamate to succinate which then enters the TCA cycle and thus functions as part of the mechanism plants use to maintain the carbon-nitrogen balance; 2) Protects plants from oxidative stress by providing the mitochondrial respiratory chain with NADH and succinate, generated in the succinic semialdehyde dehydrogenase reaction; 3) Glutamate decarboxylase (GAD) is activated by acidic pH, and that the reaction catalyzed by GAD removes protons suggesting the pathway may also regulate the cytosolic pH balance; 4) The intermediate metabolite γ-aminobutyrate (GABA) is speculated to function as a nitrogen storage form, a deterrent of plant pathogen, an osmo-regulator, and a plant signal molecule involved in pollen tube growth. For a comprehensive review see [PMID 15003233].

Reaction steps:
1. H+ + L-glutamate => CO2 + 4-aminobutanoate (EC 4.1.1.15; GLUTDECARBOX-RXN)
   no enzyme is linked to this step in the database
2. 4-aminobutanoate + 2-oxoglutarate <=> succinate semialdehyde + L-glutamate (EC 2.6.1.19; GABATRANSAM-RXN)
   no enzyme is linked to this step in the database
3. H+ + NADPH + succinate semialdehyde => NADP+ + 4-hydroxybutanoate (EC 1.1.1; RXN-11002)
   enzyme: succinate semialdehyde reductase (NADPH), encoded by Cre11.g467617; evidence: computational
4. 4-aminobutanoate + pyruvate <=> succinate semialdehyde + L-alanine (EC 2.6.1.96; RXN-6902)
   no enzyme is linked to this step in the database
   follows step 1
5. succinate semialdehyde + H2O + NAD+ => succinate + NADH + 2 H+ (EC 1.2.1.24; SUCCINATE-SEMIALDEHYDE-DEHYDROGENASE-RXN)
   enzyme: succinate semialdehyde dehydrogenase (NAD+), encoded by Cre12.g501050, Cre09.g394769, Cre17.g699500, Cre13.g591700, Cre16.g684350, Cre09.g403108, Cre02.g146650, Cre02.g117350, Cre06.g300250, Cre01.g050451, Cre12.g547700; evidence: computational
   follows step 2

Genes (12): Cre11.g467617, Cre12.g501050, Cre09.g394769, Cre17.g699500, Cre13.g591700, Cre16.g684350, Cre09.g403108, Cre02.g146650, Cre02.g117350, Cre06.g300250, Cre01.g050451, Cre12.g547700
